L-phenylalanine degradation in Streptomyces rubrolavendulae

Class: Amino-acid degradation. Proteins placed by automatic annotation (unreviewed entries).

Sub-pathway: acetoacetate and fumarate from L-phenylalanine
Step 4 of 6: homogentisate 1,2-dioxygenase (EC 1.13.11.5). Genes: hmgA (A4G23_00953, A0A1D8FY71)
  homogentisate + O2 = 4-maleylacetoacetate + H(+) [RHEA:15449]

Not placed at a step:
Other members. Genes: A4G23_03273 (A0A1D8G4L1)
